Alanine, aspartate and glutamate metabolism in Ogataea polymorpha
Subsystem of GAPFILLING (hanpo-GEM), a genome-scale metabolic model of Ogataea polymorpha. It holds 29 reactions and 28 genes.

1. 1-pyrroline-5-carboxylate dehydrogenase (r_0012), EC 1.2.1.88
   1-pyrroline-5-carboxylate + 2 H2O + NAD <-> H+ + L-glutamate + NADH  (mitochondrion)
   Genes: Hanpo2_101511
   Note: Included by getModelFromHomology

2. aspartate transaminase (r_0217), EC 2.6.1.1
   L-glutamate + oxaloacetate -> 2-oxoglutarate + L-aspartate  (mitochondrion)
   Genes: Hanpo2_15884 or Hanpo2_96725
   Note: Included by getModelFromHomology

3. L-alanine transaminase (r_0674), EC 2.6.1.2
   2-oxoglutarate + L-alanine <-> L-glutamate + pyruvate  (mitochondrion)
   Genes: Hanpo2_13274
   Note: Included by getModelFromHomology

4. L-erythro-4-hydroxyglutamate:2-oxoglutarate aminotransferase (r_0682), EC 2.6.1.1
   2-oxoglutarate + erythro-4-hydroxy-L-glutamic acid -> 4-hydroxy-2-oxoglutarate + L-glutamate  (mitochondrion)
   Genes: Hanpo2_15884 or Hanpo2_96725
   Note: Included by getModelFromHomology

5. adenylosuccinate lyase (AICAR) (r_0151), EC 4.3.2.2
   5'-phosphoribosyl-4-(N-succinocarboxamide)-5-aminoimidazole -> AICAR + fumarate  (cytoplasm)
   Genes: Hanpo2_16362
   Note: Included by getModelFromHomology

6. adenylosuccinate lyase (r_0152), EC 4.3.2.2
   adenylo-succinate <-> AMP + fumarate  (cytoplasm)
   Genes: Hanpo2_16362
   Note: Included by getModelFromHomology

7. argininosuccinate lyase (r_0207), EC 4.3.2.1
   (N(omega)-L-arginino)succinic acid <-> fumarate + L-arginine  (cytoplasm)
   Genes: Hanpo2_83337
   Note: Included by getModelFromHomology

8. adenylosuccinate synthase (r_0153), EC 6.3.4.4
   GTP + IMP + L-aspartate -> adenylo-succinate + GDP + 2 H+ + phosphate  (cytoplasm)
   Genes: Hanpo2_15693
   Note: Included by getModelFromHomology

9. alanine glyoxylate aminotransferase (r_0156), EC 2.6.1.44
   glyoxylate + L-alanine -> L-glycine + pyruvate  (cytoplasm)
   Genes: Hanpo2_99179
   Note: Included by getModelFromHomology

10. argininosuccinate synthase (r_0208), EC 6.3.4.5
   ATP + L-aspartate + L-citrulline <-> (N(omega)-L-arginino)succinic acid + AMP + diphosphate + H+  (cytoplasm)
   Genes: Hanpo2_16610
   Note: Included by getModelFromHomology

11. L-1-pyrroline-3-hydroxy-5-carboxylate dehydrogenase (r_0672), EC 1.2.1.88
   1-pyrroline-3-hydroxy-5-carboxylic acid + 2 H2O + NAD <-> erythro-4-hydroxy-L-glutamic acid + H+ + NADH  (mitochondrion)
   Genes: Hanpo2_101511
   Note: Included by getModelFromHomology

12. L-4-hydroxyglutamate semialdehyde dehydrogenase (r_0673), EC 1.2.1.88
   H2O + L-4-hydroxyglutamic semialdehyde + NAD <-> erythro-4-hydroxy-L-glutamic acid + 2 H+ + NADH  (mitochondrion)
   Genes: Hanpo2_101511
   Note: Included by getModelFromHomology

13. 4-aminobutyrate transaminase (r_0068), EC 2.6.1.19
   2-oxoglutarate + gamma-aminobutyrate -> L-glutamate + succinic semialdehyde  (cytoplasm)
   Genes: Hanpo2_92900
   Note: Included by getModelFromHomology

14. aspartate transaminase (r_0216), EC 2.6.1.1
   2-oxoglutarate + L-aspartate <-> L-glutamate + oxaloacetate  (cytoplasm)
   Genes: Hanpo2_15884 or Hanpo2_96725
   Note: Included by getModelFromHomology

15. glutamate decarboxylase (r_0469), EC 4.1.1.15
   H+ + L-glutamate -> CO2 + gamma-aminobutyrate  (cytoplasm)
   Genes: Hanpo2_16095
   Note: Included by getModelFromHomology

16. glutamate dehydrogenase (NAD) (r_0470), EC 1.4.1.2
   H2O + L-glutamate + NAD -> 2-oxoglutarate + ammonium + H+ + NADH  (cytoplasm)
   Genes: Hanpo2_82333
   Note: Included by getModelFromHomology

17. glutamate dehydrogenase (NADP) (r_0471), EC 1.4.1.4
   2-oxoglutarate + ammonium + H+ + NADPH -> H2O + L-glutamate + NADP(+)  (cytoplasm)
   Genes: Hanpo2_92383
   Note: Included by getModelFromHomology

18. glutamine synthetase (r_0476), EC 6.3.1.2
   ammonium + ATP + L-glutamate -> ADP + H+ + L-glutamine + phosphate  (cytoplasm)
   Genes: Hanpo2_15336
   Note: Included by getModelFromHomology

19. asparagine synthase (glutamine-hydrolysing) (r_0211), EC 6.3.5.4
   ATP + H2O + L-aspartate + L-glutamine -> AMP + diphosphate + H+ + L-asparagine + L-glutamate  (cytoplasm)
   Genes: Hanpo2_96855
   Note: Included by getModelFromHomology

20. carbamoyl-phosphate synthase (glutamine-hydrolysing) (r_0250), EC 2.1.3.2, 6.3.5.5
   2 ATP + bicarbonate + H2O + L-glutamine -> 2 ADP + carbamoyl phosphate + 2 H+ + L-glutamate + phosphate  (cytoplasm)
   Genes: (Hanpo2_96081 and Hanpo2_102168) or (Hanpo2_96081 and Hanpo2_15212) or Hanpo2_102168 or Hanpo2_15212 or Hanpo2_96081
   Note: Included by getModelFromHomology

21. aspartate carbamoyltransferase (r_0214), EC 2.1.3.2, 6.3.5.5
   carbamoyl phosphate + L-aspartate -> H+ + N-carbamoyl-L-aspartate + phosphate  (cytoplasm)
   Genes: Hanpo2_102168 or Hanpo2_15212 or Hanpo2_96081
   Note: Included by getModelFromHomology

22. glutamate synthase (NADH2) (r_0472), EC 1.4.1.14
   2-oxoglutarate + H+ + L-glutamine + NADH -> 2 L-glutamate + NAD  (cytoplasm)
   Genes: Hanpo2_16907
   Note: Included by getModelFromHomology

23. glutamine-fructose-6-phosphate transaminase (r_0477), EC 2.6.1.16
   D-fructose 6-phosphate + L-glutamine -> alpha-D-glucosamine 6-phosphate + L-glutamate  (cytoplasm)
   Genes: Hanpo2_84591
   Note: Included by getModelFromHomology

24. phosphoribosylpyrophosphate amidotransferase (r_0915), EC 2.4.2.14
   H2O + L-glutamine + PRPP -> 5-phosphoribosylamine + diphosphate + L-glutamate  (cytoplasm)
   Genes: Hanpo2_15618
   Note: Included by getModelFromHomology

25. succinate-semialdehyde dehydrogenase (NADP) (r_1023), EC 1.2.1.16
   H2O + NADP(+) + succinic semialdehyde -> 2 H+ + NADPH + succinate  (cytoplasm)
   Genes: Hanpo2_16609 or Hanpo2_16656 or Hanpo2_16764 or Hanpo2_50694 or Hanpo2_92047 or Hanpo2_92307 or Hanpo2_94101
   Note: Included by getModelFromHomology

26. L-erythro-4-hydroxyglutamate:2-oxoglutarate aminotransferase (r_0681), EC 2.6.1.1
   2-oxoglutarate + erythro-4-hydroxy-L-glutamic acid -> 4-hydroxy-2-oxoglutarate + L-glutamate  (cytoplasm)
   Genes: Hanpo2_15884 or Hanpo2_96725
   Note: Included by getModelFromHomology

27. aspartate transaminase (r_0218), EC 2.6.1.1
   2-oxoglutarate + L-aspartate <-> L-glutamate + oxaloacetate  (peroxisome)
   Genes: Hanpo2_15884 or Hanpo2_96725
   Note: Included by getModelFromHomology

28. tyrosine transaminase (r_1065), EC 2.6.1.1
   3-(4-hydroxyphenyl)pyruvate + L-glutamate -> 2-oxoglutarate + L-tyrosine  (peroxisome)
   Genes: Hanpo2_15884 or Hanpo2_96725
   Note: Included by getModelFromHomology

29. L-erythro-4-hydroxyglutamate:2-oxoglutarate aminotransferase (r_0683), EC 2.6.1.1
   2-oxoglutarate + erythro-4-hydroxy-L-glutamic acid -> 4-hydroxy-2-oxoglutarate + L-glutamate  (peroxisome)
   Genes: Hanpo2_15884 or Hanpo2_96725
   Note: Included by getModelFromHomology

Genes: Hanpo2_101511, Hanpo2_92900, Hanpo2_16362, Hanpo2_15693, Hanpo2_99179, Hanpo2_83337, Hanpo2_16610, Hanpo2_96855, Hanpo2_102168, Hanpo2_15212, Hanpo2_96081, Hanpo2_15884, Hanpo2_96725, Hanpo2_16095, Hanpo2_82333, Hanpo2_92383, Hanpo2_16907, Hanpo2_15336, Hanpo2_84591, Hanpo2_13274, Hanpo2_15618, Hanpo2_16609, Hanpo2_16656, Hanpo2_16764, Hanpo2_50694, Hanpo2_92047, Hanpo2_92307, Hanpo2_94101